Protein biosynthesis > organelle machinery > plastidial ribosome biogenesis > small ribosomal subunit proteome > component bS16c
Physcomitrium patens, MapMan bin assignment (MapMan store resource 542)

Identifier: 17.6.2.3.16
Parent bin: Protein biosynthesis > organelle machinery > plastidial ribosome biogenesis > small ribosomal subunit proteome

Genes assigned to this bin (1):
- pp3c2_38140v3.1
